DNA replication in Peptostreptococcus stomatis DSM 17678

Class: Genetic information processing. Proteins placed by automatic annotation (unreviewed entries).

Member: ribonucleoside-diphosphate reductase (EC 1.17.4.1). Genes: HMPREF0634_0914 (E0E519), HMPREF0634_0915 (E0E520)
  a 2'-deoxyribonucleoside 5'-diphosphate + [thioredoxin]-disulfide + H2O = a ribonucleoside 5'-diphosphate + [thioredoxin]-dithiol [RHEA:23252]
